Pantothenate and CoA biosynthesis - Pseudomonas sediminis
KEGG pathway psej00770
Organism: Pseudomonas sediminis (Prokaryotes > Bacteria > other Gammaproteobacteria > Pseudomonas)
Projected from a reference pathway through KEGG orthologs, so not all of it need apply to this organism.
Class: Metabolism > Metabolism of cofactors and vitamins

[Coenzyme A biosynthesis, pantothenate => CoA (module M00120, complete in this genome)]
1. Pantothenate => D-4'-Phosphopantothenate. ATP + Pantothenate <=> ADP + D-4'-Phosphopantothenate (R03018, EC 2.7.1.33). Catalysed by type III pantothenate kinase: HNQ25_04810.
2. D-4'-Phosphopantothenate => (R)-4'-Phosphopantothenoyl-L-cysteine. CTP + D-4'-Phosphopantothenate + L-Cysteine <=> CMP + Diphosphate + (R)-4'-Phosphopantothenoyl-L-cysteine (R04231, EC 6.3.2.5). Catalysed by phosphopantothenoylcysteine decarboxylase / phosphopantothenate---cysteine ligase: coaBC (HNQ25_02745).
3. (R)-4'-Phosphopantothenoyl-L-cysteine => Pantetheine 4'-phosphate. (R)-4'-Phosphopantothenoyl-L-cysteine <=> Pantetheine 4'-phosphate + CO2 (R03269, EC 4.1.1.36). Catalysed by phosphopantothenoylcysteine decarboxylase / phosphopantothenate---cysteine ligase: coaBC.
4. Pantetheine 4'-phosphate <=> Dephospho-CoA. ATP + Pantetheine 4'-phosphate <=> Diphosphate + Dephospho-CoA (R03035, EC 2.7.7.3). Catalysed by pantetheine-phosphate adenylyltransferase: coaD (HNQ25_03740).
5. Dephospho-CoA => CoA. ATP + Dephospho-CoA <=> ADP + CoA (R00130, EC 2.7.1.24). Catalysed by dephospho-CoA kinase: HNQ25_20345.

[Pantothenate biosynthesis, valine/L-aspartate => pantothenate (module M00119, partly present)]
1. L-Valine <=> 3-Methyl-2-oxobutanoic acid. L-Valine + 2-Oxoglutarate <=> 3-Methyl-2-oxobutanoic acid + L-Glutamate (R01214, EC 2.6.1.42). Catalysed by branched-chain amino acid aminotransferase: HNQ25_21465.
2. 3-Methyl-2-oxobutanoic acid => 2-Dehydropantoate. 5,10-Methylenetetrahydrofolate + 3-Methyl-2-oxobutanoic acid + H2O <=> Tetrahydrofolate + 2-Dehydropantoate (R01226, EC 2.1.2.11). Catalysed by 3-methyl-2-oxobutanoate hydroxymethyltransferase: panB (HNQ25_06745).
3. 2-Dehydropantoate <=> (R)-Pantoate. (R)-Pantoate + NADP+ <=> 2-Dehydropantoate + NADPH + H+ (R02472, EC 1.1.1.169). Catalysed by 2-dehydropantoate 2-reductase: HNQ25_03095, HNQ25_12355, HNQ25_19560.
4. New starting compound: L-Aspartate => beta-Alanine. Reaction R00489. No gene is listed for this step.
5. (R)-Pantoate + beta-Alanine => Pantothenate. ATP + (R)-Pantoate + beta-Alanine <=> AMP + Diphosphate + Pantothenate (R02473, EC 6.3.2.1). Catalysed by pantoate--beta-alanine ligase: HNQ25_06740.

[Further reactions]
3-Aminopropanal => beta-Alanine. 3-Aminopropanal + NAD+ + H2O <=> beta-Alanine + NADH + H+ (R00904, EC 1.2.1.3). Catalysed by aldehyde dehydrogenase (NAD+): HNQ25_03085, HNQ25_11290.
Pantetheine 4'-phosphate <=> Dephospho-CoA. Dephospho-CoA + H2O <=> Pantetheine 4'-phosphate + AMP (R03036, EC 3.6.1.9). Catalysed by nucleoside triphosphate diphosphatase: mazG (HNQ25_15650).
CoA + Apo-[acyl-carrier protein] => Acyl-carrier protein + Adenosine 3',5'-bisphosphate. CoA + Apo-[acyl-carrier protein] <=> Adenosine 3',5'-bisphosphate + Acyl-carrier protein (R01625, EC 2.7.8.7). Catalysed by enterobactin synthetase component D / holo-[acyl-carrier protein] synthase: HNQ25_08975.
Acyl-carrier protein => Pantetheine 4'-phosphate + Apo-[acyl-carrier protein]. Acyl-carrier protein + H2O <=> Pantetheine 4'-phosphate + Apo-[acyl-carrier protein] (R01623, EC 3.1.4.14). Catalysed by acyl carrier protein phosphodiesterase: HNQ25_18865.
Pyruvate => (S)-2-Acetolactate. (S)-2-Acetolactate + CO2 <=> 2 Pyruvate (R00226, EC 2.2.1.6). Catalysed by acetolactate synthase I/II/III large subunit: HNQ25_06875, HNQ25_15315; acetolactate synthase I/III small subunit: ilvN (HNQ25_06880).
(S)-2-Acetolactate => (R)-2,3-Dihydroxy-3-methylbutanoate. (R)-2,3-Dihydroxy-3-methylbutanoate + NADP+ <=> (S)-2-Acetolactate + NADPH + H+ (R04439, EC 1.1.1.86). Catalysed by ketol-acid reductoisomerase: ilvC (HNQ25_06890).
(R)-2,3-Dihydroxy-3-methylbutanoate => 3-Methyl-2-oxobutanoic acid. (R)-2,3-Dihydroxy-3-methylbutanoate <=> 3-Methyl-2-oxobutanoic acid + H2O (R04441, EC 4.2.1.9). Catalysed by dihydroxy-acid dehydratase: ilvD (HNQ25_03615).
Pantetheine => Pantetheine 4'-phosphate. ATP + Pantetheine <=> ADP + Pantetheine 4'-phosphate (R02971, EC 2.7.1.33). Catalysed by type III pantothenate kinase: HNQ25_04810.
N-((R)-Pantothenoyl)-L-cysteine => (R)-4'-Phosphopantothenoyl-L-cysteine. ATP + N-((R)-Pantothenoyl)-L-cysteine <=> ADP + (R)-4'-Phosphopantothenoyl-L-cysteine (R04391, EC 2.7.1.33). Catalysed by type III pantothenate kinase: HNQ25_04810.

[Modules complete in this genome]
Valine/isoleucine biosynthesis, pyruvate => valine / 2-oxobutanoate => isoleucine (M00019)
Coenzyme A biosynthesis, pantothenate => CoA (M00120)
